MapMan bin: RNA biosynthesis > transcriptional regulation > B3  transcription factor superfamily > transcription factor (REM)
Species: Punica granatum
Database: MapMan bin assignment (PLAZA 5.0)
Identifier: 15.5.5.2
Parent bin: RNA biosynthesis > transcriptional regulation > B3  transcription factor superfamily

Genes assigned to this bin (18):
PGR031G0338, PGR031G1572, PGR031G2861, PGR031G3325, PGR042G1151, PGR042G1266, PGR042G1627, PGR042G3952, PGR044G1241, PGR044G2371, PGR083G2634, PGR102G0306, PGR102G2156, PGR119G0044, PGR142G0059, PGR142G0798, PGR142G3367, PGR142G3670
